KDO(2)-lipid A biosynthesis in Rhizobium giardinii

Class: Glycolipid biosynthesis. Proteins placed by automatic annotation (unreviewed entries).

Other members. Genes: GGD55_001599 (A0A7W8U8R4), acpP (GGD55_005209, A0A7W8UGN3)
